Ethanolamine degradation in Geodermatophilus normandii

Class: Amine and polyamine degradation. Proteins placed by automatic annotation (unreviewed entries).

Member: ethanolamine ammonia-lyase (EC 4.3.1.7). Genes: eutB (JD79_02747, A0A317QJQ4), eutC (JD79_02748, A0A317QKR2)
  ethanolamine = acetaldehyde + NH4(+) [RHEA:15313]
